Glycerophospholipid metabolism in Terriglobus roseus DSM 18391

Class: Membrane lipid metabolism. Proteins placed by automatic annotation (unreviewed entries).

Member: glycerol-3-phosphate dehydrogenase [NAD(P)(+)] (EC 1.1.1.94); glycerol-3-phosphate dehydrogenase (NAD(+)) (EC 1.1.1.8). Genes: gpsA (Terro_0946, I3ZDF0)
  sn-glycerol 3-phosphate + NAD(+) = dihydroxyacetone phosphate + NADH + H(+) [RHEA:11092]
  sn-glycerol 3-phosphate + NADP(+) = dihydroxyacetone phosphate + NADPH + H(+) [RHEA:11096]
